Glycosylphosphatidylinositol-anchor biosynthesis in Streptomyces tsukubensis

Class: Glycolipid biosynthesis. Proteins placed by automatic annotation (unreviewed entries).

Other members. Genes: B1H18_24065 (A0A1V4A3T0), B1H18_12075 (A0A1V4AB82)
